Organism: Zostera marina
Source: MapMan bin assignment (PLAZA 5.0)

Genes assigned to this bin (1):
- Zosma01g25280

MapMan bin: Protein homeostasis > ubiquitin-proteasome system > N-degron pathways > Arg/N-degron pathway > Arg/N-recognin activities > type-I-residues E3 ubiquitin ligase (PRT6)
Identifier: 19.2.1.2.2.1
Parent bin: Protein homeostasis > ubiquitin-proteasome system > N-degron pathways > Arg/N-degron pathway > Arg/N-recognin activities
